DTDP-L-rhamnose biosynthesis in Williamsia sterculiae

Class: Carbohydrate biosynthesis. Proteins placed by automatic annotation (unreviewed entries).

Other members. Genes: SAMN05445060_1064 (A0A1N7E096)
